Phytohormone action > signalling peptides > CRP (cysteine-rich-peptide) category
Vaccinium macrocarpon, MapMan bin assignment (PLAZA 5.0)

Identifier: 11.10.2
Parent bin: Phytohormone action > signalling peptides
Child terms with annotated genes: Phytohormone action > signalling peptides > CRP (cysteine-rich-peptide) category > GASA/GAST-peptide activity (11); Phytohormone action > signalling peptides > CRP (cysteine-rich-peptide) category > STIG1-peptide activity (1); Phytohormone action > signalling peptides > CRP (cysteine-rich-peptide) category > EPF/EPFL-peptide activity (9); Phytohormone action > signalling peptides > CRP (cysteine-rich-peptide) category > RALF/RALFL-peptide activity (20)

Phytohormone action > signalling peptides > CRP (cysteine-rich-peptide) category > GASA/GAST-peptide activity (11):
- vmacro02769
- vmacro04001
- vmacro04582
- vmacro07587
- vmacro07691
- vmacro09245
- vmacro16282
- vmacro21725
- vmacro22132
- vmacro23250
- vmacro23474

Phytohormone action > signalling peptides > CRP (cysteine-rich-peptide) category > STIG1-peptide activity (1):
vmacro21377

Phytohormone action > signalling peptides > CRP (cysteine-rich-peptide) category > EPF/EPFL-peptide activity (9):
vmacro02686, vmacro02811, vmacro06761, vmacro08368, vmacro09546, vmacro18588, vmacro18998, vmacro21396, vmacro23044

Phytohormone action > signalling peptides > CRP (cysteine-rich-peptide) category > RALF/RALFL-peptide activity (20):
- vmacro00434
- vmacro00435
- vmacro02469
- vmacro02470
- vmacro03133
- vmacro05624
- vmacro05645
- vmacro05647
- vmacro05648
- vmacro05700
- vmacro05701
- vmacro07261
- vmacro08046
- vmacro09818
- vmacro11639
- vmacro11821
- vmacro15573
- vmacro15574
- vmacro17457
- vmacro19261
